Organism: Roseivivax sediminis. Proteins placed by automatic annotation (unreviewed entries).

Sub-pathway: L-cysteine from L-serine
Step 1 of 2: serine O-acetyltransferase (EC 2.3.1.30). Genes: SAMN04515678_101330 (A0A1I1T125)
  L-serine + acetyl-CoA = O-acetyl-L-serine + CoA [RHEA:24560]

Pathway: L-cysteine biosynthesis (amino-acid biosynthesis) in Roseivivax sediminis.
